# Glucosinolate biosynthesis - Cannabis sativa (hemp)
KEGG pathway csav00966
Organism: Cannabis sativa (hemp) (Eukaryotes > Plants > Eudicots > Hemp family)
Genes are placed on KEGG's reference pathway by orthology. The organism may not use every step.
Class: Metabolism > Biosynthesis of other secondary metabolites

Glucosinolates are biologically active secondary metabolites found in Brassicaceae (mustard family) and related families.These compounds are genetically variable within plant species and used as natural pesticides, such as against insect herbivores. All glucosinolates share a common structure consisting of a beta-thioglucose moiety, a sulfonated oxime moiety, and a variable aglycone side chain derived from an alpha-amino acid. Genes encoding glucosinolate biosynthetic enzymes have been identified in Arabidopsis thaliana by genetic polymorphisms and loss-of-function mutations. This map shows examples of side chain elongation in methionine-derived glucosinolates and the core pathway for biosynthesis of glucosinolates from amino acids.

## Reactions
L-Leucine <=> 4-Methyl-2-oxopentanoate. L-Leucine + 2-Oxoglutarate <=> 4-Methyl-2-oxopentanoate + L-Glutamate (R01090, EC 2.6.1.42). Catalysed by branched-chain amino acid aminotransferase: 115712225, 115712735, 115716705, 115716886, 115717084.
L-Valine <=> 3-Methyl-2-oxobutanoic acid. L-Valine + 2-Oxoglutarate <=> 3-Methyl-2-oxobutanoic acid + L-Glutamate (R01214, EC 2.6.1.42). Catalysed by branched-chain amino acid aminotransferase: 115712225, 115712735, 115716705, 115716886, 115717084.
L-Isoleucine <=> (S)-3-Methyl-2-oxopentanoic acid. L-Isoleucine + 2-Oxoglutarate <=> (S)-3-Methyl-2-oxopentanoic acid + L-Glutamate (R02199, EC 2.6.1.42). Catalysed by branched-chain amino acid aminotransferase: 115712225, 115712735, 115716705, 115716886, 115717084.
Indolylmethylthiohydroximate => Indolylmethyl-desulfoglucosinolate. Indolylmethylthiohydroximate + UDP-glucose <=> Indolylmethyl-desulfoglucosinolate + UDP (R08164, EC 2.4.1.195). Catalysed by N-hydroxythioamide S-beta-glucosyltransferase: 115709637, 115712063.
2-(2'-Methylthio)ethylmalic acid <=> 3-(2'-Methylthio)ethylmalic acid (R08620, EC 4.2.1.170). Catalysed by 3-isopropylmalate/(R)-2-methylmalate dehydratase large subunit: 115722539.
2-Oxo-5-methylthiopentanoic acid <=> Homomethionine. 2-Oxo-5-methylthiopentanoic acid + L-Amino acid <=> Homomethionine + 2-Oxo acid (R08622, EC 2.6.1.-). Catalysed by branched-chain amino acid aminotransferase: 115712225, 115712735, 115716705, 115716886, 115717084.
4-Methylthiobutylthiohydroximate => 3-Methylthiopropyl-desulfoglucosinolate. 4-Methylthiobutylthiohydroximate + UDP-glucose <=> 3-Methylthiopropyl-desulfoglucosinolate + UDP (R08668, EC 2.4.1.195). Catalysed by N-hydroxythioamide S-beta-glucosyltransferase: 115709637, 115712063.
2-(3'-Methylthio)propylmalic acid <=> 3-(3'-Methylthio)propylmalic acid (R08624, EC 4.2.1.170). Catalysed by 3-isopropylmalate/(R)-2-methylmalate dehydratase large subunit: 115722539.
2-Oxo-6-methylthiohexanoic acid <=> Dihomomethionine. 2-Oxo-6-methylthiohexanoic acid + L-Amino acid <=> Dihomomethionine + 2-Oxo acid (R08626, EC 2.6.1.-). Catalysed by branched-chain amino acid aminotransferase: 115712225, 115712735, 115716705, 115716886, 115717084.
2-(4'-Methylthio)butylmalic acid <=> 3-(4'-Methylthio)butylmalic acid (R08628, EC 4.2.1.170). Catalysed by 3-isopropylmalate/(R)-2-methylmalate dehydratase large subunit: 115722539.
2-(5'-Methylthio)pentylmalic acid <=> 3-(5'-Methylthio)pentylmalic acid (R08634, EC 4.2.1.170). Catalysed by 3-isopropylmalate/(R)-2-methylmalate dehydratase large subunit: 115722539.
2-(6'-Methylthio)hexylmalic acid <=> 3-(6'-Methylthio)hexylmalic acid (R08641, EC 4.2.1.170). Catalysed by 3-isopropylmalate/(R)-2-methylmalate dehydratase large subunit: 115722539.
2-(7'-Methylthio)heptylmalic acid <=> 3-(7'-Methylthio)heptylmalic acid (R08645, EC 4.2.1.170). Catalysed by 3-isopropylmalate/(R)-2-methylmalate dehydratase large subunit: 115722539.
Phenylacetothiohydroximate => Benzyl-desulfoglucosinolate. UDP-glucose + Phenylacetothiohydroximate <=> UDP + Desulfoglucotropeolin (R03213, EC 2.4.1.195). Catalysed by N-hydroxythioamide S-beta-glucosyltransferase: 115709637, 115712063.
L-Tyrosine => (E)-4-Hydroxyphenylacetaldoxime. L-Tyrosine + 2 Oxygen + 2 [Reduced NADPH---hemoprotein reductase] <=> (E)-4-Hydroxyphenylacetaldehyde oxime + 2 [Oxidized NADPH---hemoprotein reductase] + 3 H2O + CO2 (R10671, EC 1.14.14.36). Catalysed by tyrosine N-monooxygenase: 115700392, 115700877.

## Compounds on the reference map, across all species
L-Methionine; L-Tryptophan; L-Phenylalanine; L-Tyrosine; L-Leucine; 3-Methyl-2-oxobutanoic acid; L-Valine; 4-Methyl-2-oxopentanoate; L-Isoleucine; (S)-3-Methyl-2-oxopentanoic acid; Benzyl-desulfoglucosinolate; 4-Methylthio-2-oxobutanoic acid; Glucotropaeolin; Indole-3-acetaldehyde oxime; (E)-2-Methylpropanal oxime; Phenylacetothiohydroximate; (E)-4-Hydroxyphenylacetaldoxime; Glucobrassicin; Glucoberteroin; Glucocochlearin; Glucoerucin; Glucoiberverin; Gluconasturtiin; Glucoputranjivin; Sinalbin; Indolylmethylthiohydroximate; Indolylmethyl-desulfoglucosinolate; S-(Indolylmethylthiohydroximoyl)-L-cysteine; 2-(2'-Methylthio)ethylmalic acid; 2-Oxo-5-methylthiopentanoic acid; 3-(2'-Methylthio)ethylmalic acid; Homomethionine; 2-(3'-Methylthio)propylmalic acid; 3-(3'-Methylthio)propylmalic acid; 2-Oxo-6-methylthiohexanoic acid; Dihomomethionine; 2-(4'-Methylthio)butylmalic acid; 3-(4'-Methylthio)butylmalic acid; 2-Oxo-7-methylthioheptanoic acid; Trihomomethionine; 2-(5'-Methylthio)pentylmalic acid; 3-(5'-Methylthio)pentylmalic acid; 2-Oxo-8-methylthiooctanoic acid; Tetrahomomethionine; 2-(6'-Methylthio)hexylmalic acid; 3-(6'-Methylthio)hexylmalic acid; 2-Oxo-9-methylthiononanoic acid; Pentahomomethionine; 2-(7'-Methylthio)heptylmalic acid; 3-(7'-Methylthio)heptylmalic acid; 2-Oxo-10-methylthiodecanoic acid; Hexahomomethionine; L-Homophenylalanine; 3-Phenylpropionaldoxim; S-(Phenylacetothiohydroximoyl)-L-cysteine; S-(Hydroxyphenylacetothiohydroximoyl)-L-cysteine; p-Hydroxyphenylacetothiohydroximate; p-Hydroxybenzyldesulphoglucosinolate; 4-Methylthiobutanaldoxime; S-(4-Methylthiobutylthiohydroximoyl)-L-cysteine; 4-Methylthiobutylthiohydroximate; 3-Methylthiopropyl-desulfoglucosinolate; 5-Methylthiopentanaldoxime; 6-Methylthiohexanaldoxime; 4-Methylthiobutyl-desulfoglucosinolate; 7-Methylthioheptanaldoxime; Glucolesquerellin; 8-Methylthiooctanaldoxime; 7-Methylthioheptyl glucosinolate; 9-Methylthiononanaldoxime; 8-Methylthiooctyl glucosinolate; 3-Methylbutyraldehyde oxime; 2-Methylpropyl glucosinolate; (E)-2-Methylbutanal oxime; (E)-Phenylacetaldoxime; 7-Methylthioheptyl-desulfoglucosinolate; 8-Methylthiooctyl-desulfoglucosinolate

## Related pathways
Cysteine and methionine metabolism; Valine, leucine and isoleucine biosynthesis; Phenylalanine, tyrosine and tryptophan biosynthesis
